pre-mRNA splicing

Organism: Bos taurus
Source: Reactome R-BTA-72163; GO: mRNA splicing, via spliceosome (GO:0000398)

Inferred computationally, by protein orthology, from the curated human pathway; names of forms and residue numbers follow that pathway's proteins.

References, PMID: 19536130, 23236153, 18322460, 2176635, 28781166, 26969736, 27377154, 9242493, 9731529, 32717639, 24914973, 22959432, 29301961, 8608946, 31815536, 12477934, 28062851, 32494006, 27683217, 32179686, 11233976, 2963332, 26420826, 30728453, 12176931, 12414731, 19103666, 17332742, 22110043, 18593880, 31409651, 30602541, 30705154, 20980672, 12411573, 22961380, 30975767, 33243851, 14625303, 29361316, 11014198, 9539711, 9701291, 11101529, 2558966, 24304693, 10882114, 28502770, 21441581, 11991638, 30315277, 23222130, 21536652, 22365833, 16809785, 19165350, 3757028, 29360106, 23345524, 9524131, 10454621, 25555158, 32329775, 17095540, 30765414, 9016565, 24448447, 32517083, 31794245, 20423332, 14713954

Part of: mRNA Splicing

Steps, following the curated links (steps without a link are placed after those that make their inputs):

Step 1. First catalytic step of mRNA splicing
Inputs: Spliceosomal B* complex
Outputs: Spliceosomal C complex
Compartment: nucleoplasm
Catalyst: Spliceosomal B* complex, first spliceosomal transesterification activity
Where:
  Spliceosomal B* complex = complex of PPIL4, SYF2, PPWD1, CWC22, SRRM2, PPIL2, ASAP complex, PSAP complex, NSRP1, CWC25, A0A3Q1M3H9, PRP19-CDC5L related complex, Ghost homologue of UPF3B, U2 12S snRNP, DDX5, capped, methylated, polyadenylated pre-mRNP:CBC complex, MTREX, GPATCH1, SRRT, ALYREF, U5 snRNP (no DDX23,PRPF6,TXNL4A), Core EJC, WDR70, PPIG, DDX39B, PRP19-CDC5L complex, PPIL3, YJU2, DHX38, PPIL1, SRRM1, U6 snRNA:2Mg2+, CDC40, DHX35
  ASAP complex, PSAP complex = any of ASAP complex, PSAP complex
  ASAP complex = complex of SAP18, RNPS1, F1MQG6
  PSAP complex = complex of PNN, SAP18, RNPS1
  PRP19-CDC5L related complex = complex of XAB2, BUD31, CRNKL1, ISY1, RBM22, PPIE, PRCC, SNW1, AQR, ZNF830
  U2 12S snRNP = complex of SNRPB2, PHF5A, RBM17, DHX15, SMNDC1, Ghost homologue of U2 snRNA, SNRPA1, U2 Sm core complex, DDX46, CHERP, PUF60, Ghost homologue of U2SURP
  U2 Sm core complex = complex of Me2-R108,R112-SNRPB,SNRPN, SNRPD2, Homologues of SNRPE, 2xMe-SNRPD3, SNRPF, 2xMe-SNRPD1, SNRPG
  Me2-R108,R112-SNRPB,SNRPN = any of Me2-R108,R112-SNRPB, Me2-R108,R112-SNRPN
  Me2-R108,R112-SNRPB: with symmetric dimethyl-L-arginine at 108, symmetric dimethyl-L-arginine at 112
  Me2-R108,R112-SNRPN: with symmetric dimethyl-L-arginine at 108, symmetric dimethyl-L-arginine at 112
  Homologues of SNRPE = any of LOC112442676, E1BHK8, F1N150
  2xMe-SNRPD3: with 2 x monomethylated residue
  2xMe-SNRPD1: with 2 x monomethylated residue
  capped, methylated, polyadenylated pre-mRNP:CBC complex = complex of capped, methylated, polyadenylated pre-mRNA:CBC Complex, Alternative Splicing Factors
  capped, methylated, polyadenylated pre-mRNA:CBC Complex = complex of 3'-polyadenylated, capped pre-mRNA, Cap Binding Complex (CBC), RNA Polymerase II holoenzyme complex (hyperphosphorylated):TFIIF complex
  Cap Binding Complex (CBC) = complex of NCBP1, NCBP2
  RNA Polymerase II holoenzyme complex (hyperphosphorylated):TFIIF complex = complex of TFIIF, RNA Polymerase II holoenzyme complex (hyperphosphorylated)
  TFIIF = complex of GTF2F2, GTF2F1
  RNA Polymerase II holoenzyme complex (hyperphosphorylated) = complex of POLR2K, p-S2,S5(CTD)-POLR2A, POLR2I, POLR2E, POLR2B, POLR2G, POLR2F, POLR2D, POLR2C, POLR2L, POLR2J, POLR2H
  p-S2,S5(CTD)-POLR2A: with O-phospho-L-serine at 1843, O-phospho-L-serine at 1847, O-phospho-L-serine at 1850, O-phospho-L-serine at 1857, O-phospho-L-serine at 1861, O-phospho-L-serine at 1864, O-phospho-L-serine at 1868, O-phospho-L-serine at 1871, O-phospho-L-serine at 1875, O-phospho-L-serine at 1878, O-phospho-L-serine at 1882, O-phospho-L-serine at 1889, O-phospho-L-serine at 1892, O-phospho-L-serine at 1896, O-phospho-L-serine at 1899, O-phospho-L-serine at 1906, O-phospho-L-serine at 1910, O-phospho-L-serine at 1913, O-phospho-L-serine at 1917, O-phospho-L-serine at 1920, O-phospho-L-serine at 1924, O-phospho-L-serine at 1927, O-phospho-L-serine at 1931, O-phospho-L-serine at 1934
  Alternative Splicing Factors = any of FUS, PCBP1, PCBP2, PTBP1, RBMX, nonshuttling SRSFs, shuttling SRSFs, nonshuttling HNRNPs, shuttling HNRNPs, YBX1, TRA2B, RBM10
  nonshuttling SRSFs = any of SRSF11, SRSF2(2-221), SRSF5, SRSF9, SRSF12, Homologues of SRSF8
  Homologues of SRSF8 = any of A0A3Q1LV35, A0A3Q1MQ85, SRSF2(2-282)
  shuttling SRSFs = any of SRSF1, Homologues of SRSF10, SRSF3, SRSF7
  Homologues of SRSF10 = any of A0A3Q1M5R8, SRSF10
  nonshuttling HNRNPs = any of HNRNPC, HNRNPU
  shuttling HNRNPs = any of HNRNPA1, HNRNPA2B1, HNRNPA3, HNRNPD, HNRNPH1 homologue G3N1Y9, HNRNPF, HNRNPH2, HNRNPK, HNRNPL, HNRNPR
  U5 snRNP (no DDX23,PRPF6,TXNL4A) = complex of A0A3Q1MII4, PRPF8, SNRNP200, Ghost homologue of U5 snRNA, SNRNP40, snRNP Sm core complex
  snRNP Sm core complex = complex of SNRPD2, Homologues of SNRPE, Me2-R108,R112-SNRPB, 2xMe-SNRPD3, SNRPF, 2xMe-SNRPD1, SNRPG
  Core EJC = complex of EIF4A3(1-411), CASC3, Magoh-Y14 complex
  Magoh-Y14 complex = complex of Ghost homologue of RBM8A, MAGOH,MAGOHB
  MAGOH,MAGOHB = any of MAGOH, MAGOHB
  PRP19-CDC5L complex = complex of PQBP1, WBP11, BCAS2, CWC15, CTNNBL1, CDC5L, HSPA8, PLRG1, 4 PRPF19
  U6 snRNA:2Mg2+ = complex of Ghost homologue of U6 snRNA, 2 Mg2+
  Spliceosomal C complex = complex of PPIL4, SYF2, PPWD1, CWC22, SRRM2, PPIL2, ASAP complex, PSAP complex, NSRP1, CWC25, A0A3Q1M3H9, PRP19-CDC5L related complex, Ghost homologue of UPF3B, U2 12S snRNP, DDX5, MTREX, GPATCH1, SRRT, mRNA intron lariat, 3'exon:RNA Polymerase II, ALYREF, U5 snRNP (no DDX23,PRPF6,TXNL4A), Core EJC, WDR70, PPIG, DDX39B, mRNA 5' exon:CBC complex, PRP19-CDC5L complex, PPIL3, YJU2, DHX38, PPIL1, SRRM1, U6 snRNA:2Mg2+, CDC40, Alternative Splicing Factors, DHX35
  mRNA intron lariat, 3'exon:RNA Polymerase II = complex of Ghost homologue of mRNA intron lariat, 3' exon, RNA Polymerase II holoenzyme complex (hyperphosphorylated):TFIIF complex
  mRNA 5' exon:CBC complex = complex of Cap Binding Complex (CBC), Ghost homologue of mRNA 5' exon
References, PMID: 12411573, 20980672, 11991638, 12176931, 12414731, 29301961, 30765414, 21536652, 24448447
Leads to: step 2

Step 2. Formation of the Spliceosomal C* complex
Inputs: ATP + PRPF18 + PRKRIP1 + Spliceosomal C complex + DHX8 + CACTIN + STEEP1 + SDE2 + SLU7 + DDX41 + FAM50A + FAM32A
Outputs: WDR70 + GPATCH1 + DHX38 + Pi + NSRP1 + CWC25 + Spliceosomal C* complex + DHX35 + YJU2 + ADP
Compartment: nucleoplasm
Catalyst: Spliceosomal C complex, RNA helicase activity (active unit: DHX38) (EC 3.6.4.13)
Where:
  Spliceosomal C* complex = complex of PRPF18, PPIL4, SYF2, PPWD1, CWC22, SLU7, SRRM2, PPIL2, ASAP complex, PSAP complex, A0A3Q1M3H9, PRP19-CDC5L related complex, Ghost homologue of UPF3B, U2 12S snRNP, FAM32A, DDX5, MTREX, DHX8, STEEP1, SRRT, mRNA intron lariat, 3'exon:RNA Polymerase II, ALYREF, U5 snRNP (no DDX23,PRPF6,TXNL4A), Core EJC, CACTIN, PPIG, DDX39B, mRNA 5' exon:CBC complex, PPIL3, PRP19-CDC5L complex, PRKRIP1, SDE2, PPIL1, SRRM1, U6 snRNA:2Mg2+, CDC40, Alternative Splicing Factors, DDX41, FAM50A
References, PMID: 12411573, 9701291, 23345524, 28502770, 35385551, 9524131, 29146871, 11991638, 12176931, 28076346, 30765414, 28076345, 24737827
Leads to: step 3

Step 3. Second catalytic step of mRNA splicing
Inputs: LENG1 + C11H9orf78 + Spliceosomal C* complex + NKAP
Outputs: PRPF18 + MTREX + PPIL4 + Spliceosomal P complex + DDX39B + PPIL2
Compartment: nucleoplasm
Catalyst: Spliceosomal C* complex, second spliceosomal transesterification activity
Where:
  Spliceosomal P complex = complex of SYF2, spliced mRNA:EJC:CBC complex:Alternative splicing factor, PPWD1, CWC22, SLU7, SRRM2, PRP19-CDC5L related complex, A0A3Q1M3H9, FAM32A, U2 12S snRNP, DDX5, DHX8, LENG1, STEEP1, SRRT, NKAP, U5 snRNP (no DDX23,PRPF6,TXNL4A), CACTIN, PPIG, C11H9orf78, PRP19-CDC5L complex, PPIL3, PRKRIP1, Ghost homologue of excised intron containing lariat, SDE2, PPIL1, U6 snRNA:2Mg2+, CDC40, DDX41, FAM50A
  spliced mRNA:EJC:CBC complex:Alternative splicing factor = complex of Ghost homologue of mRNA spliced exons, EJC, Cap Binding Complex (CBC), Alternative Splicing Factors, RNA Polymerase II holoenzyme complex (hyperphosphorylated):TFIIF complex
  EJC = complex of Core EJC, SRRM1, ASAP complex, PSAP complex, Ghost homologue of UPF3B, ALYREF
References, PMID: 23222130, 14625303, 17606899, 11014198, 28076346, 23345524, 16314458, 28502770, 30705154, 30728453
Leads to: step 4

Step 4. Spliceosomal P complex dissociates yielding the intron-containing complex (ILS) and the spliced mRNP (new)
Inputs: CWF19L2 + ATP + DHX15 + Spliceosomal P complex + TFIP11 + GCFC2
Outputs: CACTIN + Intron Lariat Spliceosome (ILS) + spliced mRNA:EJC:CBC complex:Alternative splicing factor + PPIG + PPWD1 + SLU7 + CWC22 + SRRM2 + A0A3Q1M3H9 + C11H9orf78 + PPIL3 + FAM32A + ADP + DDX5 + PRKRIP1 + DHX8 + LENG1 + SDE2 + STEEP1 + SRRT + Pi + FAM50A + DDX41 + NKAP
Compartment: nucleoplasm
Catalyst: Spliceosomal P complex, ATP-dependent activity, acting on RNA (active unit: DHX8)
Where:
  Intron Lariat Spliceosome (ILS) = complex of U5 snRNP (no DDX23,PRPF6,TXNL4A), SYF2, excised intron, GCFC2, PRP19-CDC5L related complex, PRP19-CDC5L complex, U2 12S snRNP, CWF19L2, DHX15, TFIP11, PPIL1, U6 snRNA:2Mg2+, CDC40
References, PMID: 19103666, 17095540, 8608946, 28062851, 31409651, 30728453

Step 5. Formation of the Spliceosomal Bact complex
Inputs: EIF4A3(1-411) + RNF113A + Spliceosomal B complex + E1BN14 + CWC22 + PPIL2 + PRP19-CDC5L related complex + A0A3Q1M3H9 + DHX16 + PRP19-CDC5L complex + PPIL3 + ATP + PPIL1 + CWC27
Outputs: ZMAT2 + PQBP1 + WBP4 + IK + WBP11 + U2AF + SMU1 + F1MTU6 + ADP + PRPF6 + U4 snRNP + PRPF38A + UBL5 + Pi + LSM2-8 complex + DHX9 + TCERG1 + Spliceosomal Bact complex
Compartment: nucleoplasm
Catalyst: Spliceosomal B complex, RNA helicase activity (active unit: SNRNP200) (EC 3.6.4.13)
Where:
  Spliceosomal B complex = complex of ZMAT2, PQBP1, WBP4, WBP11, SMU1, SRRM2, ASAP complex, PSAP complex, U5 snRNP, DDX5, capped, methylated, polyadenylated pre-mRNP:CBC complex, MTREX, SRRT, UBL5, ALYREF, U5 snRNP (no DDX23,PRPF6,TXNL4A), MFAP1, IK, DDX39B, U2AF, U2 snRNP, RES complex, F1MTU6, PRPF6, SRRM1, PRPF38A, CDC40, DHX9, TCERG1
  U5 snRNP = complex of PRPF6, A0A3Q1MII4, DDX23, PRPF8, SNRNP200, Ghost homologue of U5 snRNA, F1MTU6, SNRNP40, snRNP Sm core complex
  U2AF = complex of U2AF1,U2AF1L4, U2AF2
  U2AF1,U2AF1L4 = any of U2AF1, U2AF1L4
  U2 snRNP = complex of SNRPB2, PHF5A, RBM17, U2 Sm core complex, DDX46, SF3B, PUF60, SF3A, DHX15, SMNDC1, Ghost homologue of U2 snRNA, SNRPA1, CHERP, Ghost homologue of U2SURP
  SF3B = complex of SF3B5, SF3B4, Ghost homologue of DDX42, Ghost homologue of SF3B6, SF3B3, SF3B2, SF3B1
  SF3A = complex of SF3A1, SF3A3, SF3A2
  RES complex = complex of BUD13, RBMX2, SNIP1
  U4 snRNP = complex of PRPF31, SNU13, Ghost homologue of U4 snRNA, PPIH:PRPF4:PRPF3, snRNP Sm core complex
  PPIH:PRPF4:PRPF3 = complex of PRPF4, PPIH, PRPF3
  LSM2-8 complex = complex of LSM2, LSM3, A0A3Q1LRX5, LSM4, LSM5, LSM8, LSM7(2-103)
  Spliceosomal Bact complex = complex of CWC22, E1BN14, PPIL2, ASAP complex, PSAP complex, PRP19-CDC5L related complex, A0A3Q1M3H9, DDX5, capped, methylated, polyadenylated pre-mRNP:CBC complex, MTREX, SRRM1:SRRM2, SRRT, CWC27, ALYREF, U5 snRNP (no DDX23,PRPF6,TXNL4A), EIF4A3(1-411), RNF113A, MFAP1, DDX39B, U2 snRNP, DHX16, PRP19-CDC5L complex, PPIL3, RES complex, PPIL1, U6 snRNA:2Mg2+, CDC40
  SRRM1:SRRM2 = complex of SRRM1, SRRM2
References, PMID: 20980672, 34822310, 33243851, 29361316, 9671485, 29360106, 24196718, 9539711, 11101529, 27459055, 2963332, 8566756, 32329775, 30765414, 21536652

Step 6. Formation of the Spliceosomal E complex
Inputs: RBM39(2-530) + RBM25 + PRPF40A + U2AF + SF1 + U1 snRNP + SRRM2 + capped, methylated pre-mRNP:CBC complex + SUGP1 + DDX5 + HTATSF1 (LOC112445002) + LUC7L3 + SRRT + RBM7 + DHX9
Outputs: Spliceosomal E complex
Compartment: nucleoplasm
Where:
  U1 snRNP = complex of Ghost homologue of SNRNP70, SNRPC, Ghost homologue of U1 snRNA, SNRPA, snRNP Sm core complex
  capped, methylated pre-mRNP:CBC complex = complex of capped, methylated pre-mRNA:CBC Complex, Alternative Splicing Factors
  capped, methylated pre-mRNA:CBC Complex = complex of Ghost homologue of pre-mRNA, capped and methylated, Cap Binding Complex (CBC), RNA Polymerase II holoenzyme complex (hyperphosphorylated):TFIIF complex
  Spliceosomal E complex = complex of RBM39(2-530), RBM25, PRPF40A, U2AF, SF1, U1 snRNP, SRRM2, capped, methylated pre-mRNP:CBC complex, SUGP1, DDX5, HTATSF1 (LOC112445002), LUC7L3, SRRT, RBM7, DHX9
References, PMID: 33446560, 12176931, 3757028, 25555158, 9512519, 22110043, 9016565, 12477934, 22365833, 10882114, 26420826, 26969736
Follows, from another pathway: Formation of pre-mRNPs (in Processing of Capped Intron-Containing Pre-mRNA)

Genes (190): A0A3Q1LRX5, A0A3Q1LV35, A0A3Q1M3H9, A0A3Q1M5R8, A0A3Q1MII4, A0A3Q1MQ85, ALYREF, AQR, BCAS2, BUD13, BUD31, C11H9orf78, CACTIN, CASC3, CDC40, CDC5L, CHERP, CRNKL1, CTNNBL1, CWC15, CWC22, CWC25, CWC27, CWF19L2, DDX23, DDX39B, DDX41, DDX46, DDX5, DHX15, DHX16, DHX35, DHX38, DHX8, DHX9, E1BHK8, E1BN14, EIF4A3, F1MQG6, F1MTU6, F1N150, FAM32A, FAM50A, FUS, G3N1Y9, GCFC2, GPATCH1, GTF2F1, GTF2F2, HNRNPA1, HNRNPA2B1, HNRNPA3, HNRNPC, HNRNPD, HNRNPF, HNRNPH2, HNRNPK, HNRNPL, HNRNPR, HNRNPU, HSPA8, IK, ISY1, LENG1, LOC112442676, LOC112445002, LSM2, LSM3, LSM4, LSM5, LSM7, LSM8, LUC7L3, MAGOH, MAGOHB, MFAP1, MTREX, NCBP1, NCBP2, NKAP, NSRP1, PCBP1, PCBP2, PHF5A, PLRG1, PNN, POLR2A, POLR2B, POLR2C, POLR2D, POLR2E, POLR2F, POLR2G, POLR2H, POLR2I, POLR2J, POLR2K, POLR2L, PPIE, PPIG, PPIH, PPIL1, PPIL2, PPIL3, PPIL4, PPWD1, PQBP1, PRCC, PRKRIP1, PRPF18, PRPF19, PRPF3, PRPF31, PRPF38A, PRPF4, PRPF40A, PRPF6, PRPF8, PTBP1, PUF60, RBM10, RBM17, RBM22, RBM25, RBM39, RBM7, RBMX, RBMX2, RNF113A, RNPS1, SAP18, SDE2, SF1, SF3A1, SF3A2, SF3A3, SF3B1, SF3B2, SF3B3, SF3B4, SF3B5, SLU7, SMNDC1, SMU1, SNIP1, SNRNP200, SNRNP40, SNRPA, SNRPA1, SNRPB, SNRPB2, SNRPC, SNRPD1, SNRPD2, SNRPD3, SNRPF, SNRPG, SNRPN, SNU13, SNW1, SRRM1, SRRM2, SRRT, SRSF1, SRSF10, SRSF11, SRSF12, SRSF2, SRSF3, SRSF5, SRSF7, SRSF9, STEEP1, SUGP1, SYF2, TCERG1, TFIP11, TRA2B, U2AF1, U2AF1L4, U2AF2, UBL5, WBP11, WBP4, WDR70, XAB2, YBX1, YJU2, ZMAT2, ZNF830